Organism: Quercus lobata
Source: MapMan bin assignment (PLAZA 5.0)

Genes assigned to this bin (58):
LOC115971808 QL12p024418 LOC115993560 QL06p008174 QL10p004348 QL12p024545 QL11p041746 QL07p031555 QL06p008219 LOC115976469 LOC115976468 PDE191 LOC115972576 QL09p041072 QL01p029266 QL09p007206 QL12p024502 QL07p030484 QL09p041050 QL06p008168 QL06p008126 LOC115953132 EMB93 QL12p024506 LOC115988501
EMB2219 LOC115993845 QL07p037435 QL12p030860 LOC115979454 LOC115959154 LOC115975404 LOC115957239 QL12p030678 LOC115949664 LOC115972596 QL06p008160 LOC115952342 MDA1 QL06p008100 LOC115971521 QL08p011500 LOC115967270 QL04p023231 LOC115970435 QL04p031168 QL02p002798 QL12p024410 LOC115979438 LOC115994315
QL06p008170 LOC115993757 QL06p008257 QL06p008108 LOC115953303 LOC115987021 QL06p008206 LOC115965831

MapMan bin: RNA biosynthesis > organelle machinery > transcriptional regulation > transcription factor (mTERF)
Identifier: 15.6.2.2
Parent bin: RNA biosynthesis > organelle machinery > transcriptional regulation
